Chorismate biosynthesis in Mycobacterium lacus

Class: Metabolic intermediate biosynthesis. Proteins placed by automatic annotation (unreviewed entries).

Sub-pathway: chorismate from D-erythrose 4-phosphate and phosphoenolpyruvate
Step 1 of 7: 3-deoxy-7-phosphoheptulonate synthase (EC 2.5.1.54). Genes: aroG (MLAC_21840, A0A1X1XY65)
  D-erythrose 4-phosphate + phosphoenolpyruvate + H2O = 7-phospho-2-dehydro-3-deoxy-D-arabino-heptonate + phosphate [RHEA:14717]
Step 2 of 7: 3-dehydroquinate synthase (EC 4.2.3.4). Genes: aroB_2 (MLAC_12070, A0A1X1Y870)
  7-phospho-2-dehydro-3-deoxy-D-arabino-heptonate = 3-dehydroquinate + phosphate [RHEA:21968]
Step 3 of 7: 3-dehydroquinate dehydratase (EC 4.2.1.10). Genes: aroQ (MLAC_12080, A0A1X1Y7Y0)
  3-dehydroquinate = 3-dehydroshikimate + H2O [RHEA:21096]
Step 5 of 7: shikimate kinase (EC 2.7.1.71). Genes: aroK_1 (MLAC_12060, A0A1X1Y843)
  shikimate + ATP = 3-phosphoshikimate + ADP + H(+) [RHEA:13121]
Step 6 of 7: 3-phosphoshikimate 1-carboxyvinyltransferase (EC 2.5.1.19). Genes: aroA (MLAC_04810, A0A1X1Y2F1)
  3-phosphoshikimate + phosphoenolpyruvate = 5-O-(1-carboxyvinyl)-3-phosphoshikimate + phosphate [RHEA:21256]
Step 7 of 7: chorismate synthase (EC 4.2.3.5). Genes: aroC (MLAC_12050, A0A1X1Y842)
  5-O-(1-carboxyvinyl)-3-phosphoshikimate = chorismate + phosphate [RHEA:21020]
